Lipoic acid metabolism - Monoraphidium neglectum
KEGG pathway mng00785
Organism: Monoraphidium neglectum (Eukaryotes > Plants > Green algae > Chlorophyceae)
Projected from a reference pathway through KEGG orthologs, so not all of it need apply to this organism.
Class: Metabolism > Metabolism of cofactors and vitamins

Lipoic acid biosynthesis, eukaryotes, octanoyl-ACP => dihydrolipoyl-H (module M00882, complete in this genome)
1) Octanoyl-[acp] => [Glycine cleavage system H]-N6-octanoyl-L-lysine. Octanoyl-[acp] + Glycine cleavage system H <=> [Glycine cleavage system H]-N6-octanoyl-L-lysine + Acyl-carrier protein (R12428, EC 2.3.1.181). Catalysed by lipoyl(octanoyl) transferase 2: MNEG_4602.
2) [Glycine cleavage system H]-N6-octanoyl-L-lysine => Dihydrolipoylprotein. [Glycine cleavage system H]-N6-octanoyl-L-lysine + [Fe-S] cluster scaffold protein carrying a [4Fe-4S]2+ cluster + 2 S-Adenosyl-L-methionine + 2 Reduced [2Fe-2S] ferredoxin + 8 H+ <=> Dihydrolipoylprotein + [Fe-S] cluster scaffold protein + 2 Hydrogen sulfide + 4 Fe2+ + 2 L-Methionine + 2 5'-Deoxyadenosine + 2 Oxidized [2Fe-2S] ferredoxin (R12424, EC 2.8.1.8). Catalysed by lipoyl synthase: MNEG_8626.

Further reactions
* [Lipoyl-carrier protein E2]-N6-octanoyl-L-lysine => Enzyme N6-(dihydrolipoyl)lysine. [Lipoyl-carrier protein E2]-N6-octanoyl-L-lysine + [Fe-S] cluster scaffold protein carrying a [4Fe-4S]2+ cluster + 2 S-Adenosyl-L-methionine + 2 Reduced [2Fe-2S] ferredoxin + 8 H+ <=> Enzyme N6-(dihydrolipoyl)lysine + [Fe-S] cluster scaffold protein + 2 Hydrogen sulfide + 4 Fe2+ + 2 L-Methionine + 2 5'-Deoxyadenosine + 2 Oxidized [2Fe-2S] ferredoxin (R12423, EC 2.8.1.8). Catalysed by lipoyl synthase: MNEG_8626.
* Pyruvate + Thiamin diphosphate => 2-(alpha-Hydroxyethyl)thiamine diphosphate. Pyruvate + Thiamin diphosphate <=> 2-(alpha-Hydroxyethyl)thiamine diphosphate + CO2 (R00014, EC 1.2.4.1). Catalysed by pyruvate dehydrogenase E1 component subunit alpha: MNEG_10719, MNEG_8717; pyruvate dehydrogenase E1 component subunit beta: MNEG_4864, MNEG_6833.
* 2-(alpha-Hydroxyethyl)thiamine diphosphate + Enzyme N6-(lipoyl)lysine <=> [Dihydrolipoyllysine-residue acetyltransferase] S-acetyldihydrolipoyllysine + Thiamin diphosphate (R03270, EC 1.2.4.1). Catalysed by pyruvate dehydrogenase E1 component subunit alpha: MNEG_10719, MNEG_8717; pyruvate dehydrogenase E1 component subunit beta: MNEG_4864, MNEG_6833.
* [Dihydrolipoyllysine-residue acetyltransferase] S-acetyldihydrolipoyllysine => Acetyl-CoA + Enzyme N6-(dihydrolipoyl)lysine. Acetyl-CoA + Enzyme N6-(dihydrolipoyl)lysine <=> CoA + [Dihydrolipoyllysine-residue acetyltransferase] S-acetyldihydrolipoyllysine (R02569, EC 2.3.1.12). Catalysed by pyruvate dehydrogenase E2 component (dihydrolipoyllysine-residue acetyltransferase): MNEG_14781.
* [Protein]-S8-aminomethyldihydrolipoyllysine + Tetrahydrofolate <=> Dihydrolipoylprotein + 5,10-Methylenetetrahydrofolate + Ammonia (R04125, EC 2.1.2.10). Catalysed by glycine cleavage system T protein (aminomethyltransferase): MNEG_2785.
* Links Enzyme N6-(dihydrolipoyl)lysine + 2-Methylpropanoyl-CoA and [Dihydrolipoyllysine-residue (2-methylpropanoyl)transferase] S-(2-methylpropanoyl)dihydrolipoyllysine. 2-Methylpropanoyl-CoA + Enzyme N6-(dihydrolipoyl)lysine <=> CoA + [Dihydrolipoyllysine-residue (2-methylpropanoyl)transferase] S-(2-methylpropanoyl)dihydrolipoyllysine (R02662, EC 2.3.1.168). Catalysed by 2-oxoisovalerate dehydrogenase E2 component (dihydrolipoyl transacylase): MNEG_14945.
* Links Enzyme N6-(dihydrolipoyl)lysine + (S)-2-Methylbutanoyl-CoA and [Dihydrolipoyllysine-residue (2-methylpropanoyl)transferase] S-(2-methylbutanoyl)dihydrolipoyllysine. (S)-2-Methylbutanoyl-CoA + Enzyme N6-(dihydrolipoyl)lysine <=> CoA + [Dihydrolipoyllysine-residue (2-methylpropanoyl)transferase] S-(2-methylbutanoyl)dihydrolipoyllysine (R03174, EC 2.3.1.168). Catalysed by 2-oxoisovalerate dehydrogenase E2 component (dihydrolipoyl transacylase): MNEG_14945.
* Links Enzyme N6-(dihydrolipoyl)lysine + 3-Methylbutanoyl-CoA and [Dihydrolipoyllysine-residue (2-methylpropanoyl)transferase] S-(3-methylbutanoyl)dihydrolipoyllysine. 3-Methylbutanoyl-CoA + Enzyme N6-(dihydrolipoyl)lysine <=> CoA + [Dihydrolipoyllysine-residue (2-methylpropanoyl)transferase] S-(3-methylbutanoyl)dihydrolipoyllysine (R04097, EC 2.3.1.168). Catalysed by 2-oxoisovalerate dehydrogenase E2 component (dihydrolipoyl transacylase): MNEG_14945.
* Links Thiamin diphosphate + 3-Methyl-2-oxobutanoic acid and 2-Methyl-1-hydroxypropyl-ThPP. 3-Methyl-2-oxobutanoic acid + Thiamin diphosphate <=> 2-Methyl-1-hydroxypropyl-ThPP + CO2 (R07599, EC 1.2.4.4). Catalysed by 2-oxoisovalerate dehydrogenase E1 component subunit beta: MNEG_8236.
* Links 2-Methyl-1-hydroxypropyl-ThPP + Enzyme N6-(lipoyl)lysine and Thiamin diphosphate + [Dihydrolipoyllysine-residue (2-methylpropanoyl)transferase] S-(2-methylpropanoyl)dihydrolipoyllysine. 2-Methyl-1-hydroxypropyl-ThPP + Enzyme N6-(lipoyl)lysine <=> [Dihydrolipoyllysine-residue (2-methylpropanoyl)transferase] S-(2-methylpropanoyl)dihydrolipoyllysine + Thiamin diphosphate (R07600, EC 1.2.4.4). Catalysed by 2-oxoisovalerate dehydrogenase E1 component subunit beta: MNEG_8236.
* Links Thiamin diphosphate + 4-Methyl-2-oxopentanoate and 3-Methyl-1-hydroxybutyl-ThPP. 4-Methyl-2-oxopentanoate + Thiamin diphosphate <=> 3-Methyl-1-hydroxybutyl-ThPP + CO2 (R07601, EC 1.2.4.4). Catalysed by 2-oxoisovalerate dehydrogenase E1 component subunit beta: MNEG_8236.
* Links 3-Methyl-1-hydroxybutyl-ThPP + Enzyme N6-(lipoyl)lysine and Thiamin diphosphate + [Dihydrolipoyllysine-residue (2-methylpropanoyl)transferase] S-(3-methylbutanoyl)dihydrolipoyllysine. 3-Methyl-1-hydroxybutyl-ThPP + Enzyme N6-(lipoyl)lysine <=> [Dihydrolipoyllysine-residue (2-methylpropanoyl)transferase] S-(3-methylbutanoyl)dihydrolipoyllysine + Thiamin diphosphate (R07602, EC 1.2.4.4). Catalysed by 2-oxoisovalerate dehydrogenase E1 component subunit beta: MNEG_8236.
* Links Thiamin diphosphate + (S)-3-Methyl-2-oxopentanoic acid and 2-Methyl-1-hydroxybutyl-ThPP. (S)-3-Methyl-2-oxopentanoic acid + Thiamin diphosphate <=> 2-Methyl-1-hydroxybutyl-ThPP + CO2 (R07603, EC 1.2.4.4). Catalysed by 2-oxoisovalerate dehydrogenase E1 component subunit beta: MNEG_8236.
* Links 2-Methyl-1-hydroxybutyl-ThPP + Enzyme N6-(lipoyl)lysine and Thiamin diphosphate + [Dihydrolipoyllysine-residue (2-methylpropanoyl)transferase] S-(2-methylbutanoyl)dihydrolipoyllysine. 2-Methyl-1-hydroxybutyl-ThPP + Enzyme N6-(lipoyl)lysine <=> [Dihydrolipoyllysine-residue (2-methylpropanoyl)transferase] S-(2-methylbutanoyl)dihydrolipoyllysine + Thiamin diphosphate (R07604, EC 1.2.4.4). Catalysed by 2-oxoisovalerate dehydrogenase E1 component subunit beta: MNEG_8236.

Other genes on the map
* MNEG_10448: Glycine cleavage system H protein [K02437]

Modules complete in this genome
* Lipoic acid biosynthesis, eukaryotes, octanoyl-ACP => dihydrolipoyl-H (M00882)
